# GTP Degradation and Molybdenum Cofactor Biosynthesis (SMP0454815)

Organism: Porphyromonas uenonis DSM 23387 = JCM 13868
Category: Metabolite Pathway / Metabolic
Propagated by homology from SMP0001902

## Description
GTP, produced in the nucleotide de novo biosyntheis pathway, interacts with a water molecule through a GTP cyclohydrolase resulting in a formate, hydrogen ion and a 7,8-dihydroneopterin 3'-triphosphate. The latter compound interacts with a water molecule through a dihydroneopterin triphosphate pyrophosphohydrolase resulting in the release of a pyrophosphate, a hydrogen ion and a 7,8-dihydroneopterin 3'-phosphate. The latter compound interacts with water spontaneously resulting in the release of a phosphate and a 7,8 dihydroneopterin. The latter compound interacts with a dihydroneopterin aldolase resulting in the release of a glycolaldehyde and a 6-hydroxymethyl-7,8-dihydropterin. This compound then is then diphosphorylated by reacting with a ATP driven 6-hydroxymethyl-7,8-dihydropterin pyrophosphokinase resulting in the release of a hydrogen ion, an AMP and 6-hydroxymethyl-7,8-dihydropterin diphosphate. GTP interacts with a cyclic pyranopterin monophosphate synthase resulting in the release of a diphosphate and a cyclic pyranopterin phosphate. The latter compound interacts with a thiocarboxylated small subunit of molybdopterin synthase (a protein) and a water molecule through a molybdopterin synthase resulting in the release of 4 hydrogen ions, 2 small subunits of molybdopterin synthase and a molybdopterin. The molybdopterin interacts with an ATP and a hydrogen ion through a molybdopterin adenylyltransferase resulting in the release of a diphosphate and a molybdopterin adenine dinucleotide. The latter compound is then metabolized by a hydrogen ion and a molybdate through a molybdopterin molybdenumtransferase resulting in the release of an AMP, a water molecule and a molybdopterin cofactor. The molybdopterin cofactor can procede to the guanylyl molybdenum cofactor biosynthesis pathway or it can be metabolized into a cytidylyl molybdenum cofactor by interacting with a CTP and a hydrogen ion through a molybdenym cofactor cytidylyltransferase resulting in the release of a pyrophosphate and a cytidyllyl molybdenum cofactor

## Compounds and other labels in the diagram
(2-amino-4-hydroxy-7,8-dihydropteridin-6-yl)methyl diphosphate; 6-hydroxymethyl-7,8-dihydropterin; 7,8-Dihydroneopterin; 7,8-dihydroneopterin 3'-phosphate; 7,8-dihydroneopterin 3'-triphosphate; Adenylyl-molybdopterin; Cyclic pyranopterin monophosphate; Cytidine triphosphate; Cytidylyl molybdenum cofactor; Formic acid; Glycolaldehyde; Guanosine triphosphate; Magnesium; Molybdate; molybdenum cofactor; Molybdopterin; thiocarboxylated small subunit of molybdopterin synthase